Biosynthesis of various plant secondary metabolites - Rhodococcus sp. 008
KEGG pathway rhod00999
Organism: Rhodococcus sp. 008 (Prokaryotes > Bacteria > Actinomycetota > Rhodococcus)
Genes are placed on KEGG's reference pathway by orthology. The organism may not use every step.
Class: Metabolism > Biosynthesis of other secondary metabolites

## Reactions
L-Methionine => S-Adenosyl-L-methionine. Orthophosphate + Diphosphate + S-Adenosyl-L-methionine <=> ATP + L-Methionine + H2O (R00177, EC 2.5.1.6). Catalysed by S-adenosylmethionine synthetase: AOT96_25205.
cis-beta-D-Glucosyl-2-hydroxycinnamate => cis-2-Hydroxycinnamate. cis-beta-D-Glucosyl-2-hydroxycinnamate + H2O <=> cis-2-Hydroxycinnamate + D-Glucose (R04998, EC 3.2.1.21). Catalysed by beta-glucosidase: AOT96_29415; beta-glucosidase: AOT96_24625, AOT96_27195.
3-Dehydroshikimate => 3,5-Dehydroshikimate. 3-Dehydroshikimate + NADP+ <=> 3,5-Dehydroshikimate + NADPH + H+ (R12885, EC 1.1.1.25). Catalysed by shikimate dehydrogenase: AOT96_00120.
